Pathway: DNA replication - Candidatus Kinetoplastidibacterium kentomonadis
KEGG pathway kso03030
Organism: Candidatus Kinetoplastidibacterium kentomonadis (Prokaryotes > Bacteria > Betaproteobacteria > Kinetoplastidibacterium)
The steps and any description are KEGG's general ones. This genome's genes are matched to them by orthology.
Class: Genetic Information Processing > Replication and repair

A complex network of interacting proteins and enzymes is required for DNA replication. Generally, DNA replication follows a multistep enzymatic pathway. At the DNA replication fork, a DNA helicase (DnaB or MCM complex) precedes the DNA synthetic machinery and unwinds the duplex parental DNA in cooperation with the SSB or RPA. On the leading strand, replication occurs continuously in a 5 to 3 direction, whereas on the lagging strand, DNA replication occurs discontinuously by synthesis and joining of short Okazaki fragments. In prokaryotes, the leading strand replication apparatus consists of a DNA polymerase (pol III core), a sliding clamp (beta), and a clamp loader (gamma delta complex). The DNA primase (DnaG) is needed to form RNA primers. Normally, during replication of the lagging-strand DNA template, an RNA primer is removed either by an RNase H or by the 5 to 3 exonuclease activity of DNA pol I, and the DNA ligase joins the Okazaki fragments. In eukaryotes, three DNA polymerases (alpha, delta, and epsilon) have been identified. DNA primase forms a permanent complex with DNA polymerase alpha. PCNA and RFC function as a clamp and a clamp loader. FEN 1 and RNase H1 remove the RNA from the Okazaki fragments and DNA ligase I joins the DNA.

## Genes
* ligA (CKSOR_00462): DNA ligase [K01972; EC 6.5.1.2]
* dnaB (CKSOR_00354): Replicative DNA helicase [K02314; EC 5.6.2.3]
* dnaG (CKSOR_00364): DNA primase [K02316; EC 2.7.7.101]
* dnaE (CKSOR_00192): DNA polymerase III subunit alpha [K02337; EC 2.7.7.7]
* dnaN (CKSOR_00002): DNA polymerase III subunit beta [K02338; EC 2.7.7.7]
* CKSOR_00435: hypothetical protein [K02339; EC 2.7.7.7]
* CKSOR_00176: hypothetical protein [K02340; EC 2.7.7.7]
* holB (CKSOR_00322): DNA polymerase III subunit delta' [K02341; EC 2.7.7.7]
* dnaQ (CKSOR_00576): DNA polymerase III subunit epsilon [K02342; EC 2.7.7.7]
* dnaX (CKSOR_00139): DNA polymerase III subunit tau [K02343; EC 2.7.7.7]
* ssb (CKSOR_00662): single-strand DNA-binding protein [K03111]
* rnhA (CKSOR_00577): Ribonuclease HI [K03469; EC 3.1.26.4]
* rnhB (CKSOR_00312): Ribonuclease HII [K03470; EC 3.1.26.4]
